tRNA modification in Mariprofundus aestuarium CP-5

Genome GCF_002795805.1 (Other_Proteobacteria); 38 of 67 orthologous groups present.

- DusA, tRNA-dihydrouridine synthase (COG0042; EC 1.3.1.91): Ga0123461_RS11485 (WP_100278467.1, 347 aa)
  (1) 5,6-dihydrouridine(20) in tRNA + NADP(+) = uridine(20) in tRNA + NADPH + H(+). (2) 5,6-dihydrouridine(20) in tRNA + NAD(+) = uridine(20) in tRNA + NADH + H(+)
- MiaA, tRNA A37 N6-isopentenylltransferase MiaA (COG0324; EC 2.5.1.75): Ga0123461_RS05025 (WP_100277327.1, 306 aa)
  adenosine(37) in tRNA + dimethylallyl diphosphate = N(6)-dimethylallyladenosine(37) in tRNA + diphosphate
- MiaB, tRNA A37 methylthiotransferase MiaB (COG0621; EC 2.8.4.3): Ga0123461_RS00970 (WP_100276639.1, 452 aa)
  N(6)-dimethylallyladenosine(37) in tRNA + (sulfur carrier)-SH + AH2 + 2 S-adenosyl-L-methionine = 2-methylsulfanyl-N(6)-dimethylallyladenosine(37) in tRNA + (sulfur carrier)-H + 5'-deoxyadenosine + L-methionine + A + S-adenosyl-L-homocysteine + 2 H(+)
- TsaB, tRNA A37 threonylcarbamoyladenosine modification protein TsaB (COG1214): Ga0123461_RS00230 (WP_157819178.1, 217 aa)
- TsaC, tRNA A37 threonylcarbamoyladenosine synthetase subunit TsaC/SUA5/YrdC (COG0009; EC 2.7.7.87): Ga0123461_RS00210 (WP_232710247.1, 195 aa), Ga0123461_RS03575 (WP_100277074.1, 205 aa)
  L-threonine + hydrogencarbonate + ATP = L-threonylcarbamoyladenylate + diphosphate + H2O
- TsaD, tRNA A37 threonylcarbamoyltransferase TsaD (COG0533; EC 2.3.1.234): Ga0123461_RS07055 (WP_100277686.1, 342 aa)
  L-threonylcarbamoyladenylate + adenosine(37) in tRNA = N(6)-L-threonylcarbamoyladenosine(37) in tRNA + AMP + H(+)
- TsaE, tRNA A37 threonylcarbamoyladenosine biosynthesis protein TsaE (COG0802): Ga0123461_RS02715 (WP_100276930.1, 142 aa)
- TcdA, tRNA A37 threonylcarbamoyladenosine dehydratase (COG1179): Ga0123461_RS10945 (WP_100278374.1, 245 aa)
- TrmB, tRNA G46 N7-methylase TrmB (COG0220; EC 2.1.1.33): Ga0123461_RS08550 (WP_100278758.1, 233 aa)
  guanosine(46) in tRNA + S-adenosyl-L-methionine = N(7)-methylguanosine(46) in tRNA + S-adenosyl-L-homocysteine
- TrmD, tRNA G37 N-methylase TrmD (COG0336; EC 2.1.1.228): Ga0123461_RS09985 (WP_100278200.1, 226 aa)
  guanosine(37) in tRNA + S-adenosyl-L-methionine = N(1)-methylguanosine(37) in tRNA + S-adenosyl-L-homocysteine + H(+)
- MnmA, tRNA U34 2-thiouridine synthase MnmA/TrmU, contains the PP-loop ATPase domain (COG0482; EC 2.8.1.13): Ga0123461_RS07745 (WP_100277806.1, 374 aa)
  S-sulfanyl-L-cysteinyl-[protein] + uridine(34) in tRNA + AH2 + ATP = 2-thiouridine(34) in tRNA + L-cysteinyl-[protein] + A + AMP + diphosphate + H(+)
- MnmE, tRNA U34 5-carboxymethylaminomethyl modifying GTPase MnmE/TrmE (COG0486): Ga0123461_RS12240 (WP_100278590.1, 438 aa)
- MnmG, tRNA U34 5-carboxymethylaminomethyl modifying enzyme MnmG/GidA (COG0445): Ga0123461_RS12230 (WP_100278588.1, 623 aa)
- PcnB, tRNA nucleotidyltransferase/poly(A) polymerase (COG0617; EC 2.7.7.72): Ga0123461_RS06405 (WP_100277576.1, 468 aa)
  a tRNA precursor + 2 CTP + ATP = a tRNA with a 3' CCA end + 3 diphosphate
- QueA, S-adenosylmethionine:tRNA-ribosyltransferase-isomerase (queuine synthetase) (COG0809; EC 2.4.99.17): Ga0123461_RS03780 (WP_100277111.1, 344 aa)
  7-aminomethyl-7-carbaguanosine(34) in tRNA + S-adenosyl-L-methionine = epoxyqueuosine(34) in tRNA + adenine + L-methionine + 2 H(+)
- QueC, 7-cyano-7-deazaguanine synthase (queuosine biosynthesis) (COG0603; EC 6.3.4.20): Ga0123461_RS06860 (WP_100277652.1, 228 aa)
  7-carboxy-7-carbaguanine + NH4(+) + 2 ATP = 7-cyano-7-carbaguanine + 2 AMP + 2 diphosphate + 2 H(+)
- QueD, 6-pyruvoyl-tetrahydropterin synthase (COG0720; EC 4.1.2.50): Ga0123461_RS07860 (WP_100277828.1, 124 aa)
  7,8-dihydroneopterin 3'-triphosphate + H2O = 6-carboxy-5,6,7,8-tetrahydropterin + triphosphate + acetaldehyde + 2 H(+)
- QueE, 7-carboxy-7-deazaguanine synthase NrdG/QueE (COG0602; EC:4.3.99.3): Ga0123461_RS06865 (WP_100277653.1, 196 aa)
  6-carboxy-5,6,7,8-tetrahydropterin + H(+) = 7-carboxy-7-carbaguanine + NH4(+)
- QueFC, NADPH-dependent 7-cyano-7-deazaguanine reductase QueF, C-terminal domain (COG0780; EC 1.7.1.13): Ga0123461_RS02685 (WP_100276924.1, 124 aa)
  7-aminomethyl-7-carbaguanine + 2 NADP(+) = 7-cyano-7-carbaguanine + 2 NADPH + 3 H(+)
- QueG, Epoxyqueuosine reductase QueG (queuosine biosynthesis) (COG1600; EC 1.17.99.6): Ga0123461_RS04600 (WP_100277252.1, 390 aa)
  epoxyqueuosine(34) in tRNA + AH2 = queuosine(34) in tRNA + A + H2O
- SpoU, tRNA G18 (ribose-2'-O)-methylase SpoU (COG0566; EC 2.1.1.34): Ga0123461_RS01580 (WP_100276741.1, 251 aa)
  guanosine(18) in tRNA + S-adenosyl-L-methionine = 2'-O-methylguanosine(18) in tRNA + S-adenosyl-L-homocysteine + H(+)
- TadA, tRNA(Arg) A34 adenosine deaminase TadA (COG0590; EC 3.5.4.33): Ga0123461_RS01190 (WP_100276674.1, 145 aa), Ga0123461_RS02450 (WP_100276884.1, 195 aa), Ga0123461_RS06270 (WP_100277554.1, 152 aa)
  adenosine(34) in tRNA + H2O + H(+) = inosine(34) in tRNA + NH4(+)
- RluF, tRNA(Tyr)-35 pseudouridylate synthase RluF (COG1187): Ga0123461_RS02665 (WP_100276921.1, 244 aa), Ga0123461_RS07695 (WP_100277796.1, 324 aa)
- Tgt, Queuine/archaeosine tRNA-ribosyltransferase (COG0343; EC 2.4.2.29): Ga0123461_RS07835 (WP_100277823.1, 374 aa)
  7-aminomethyl-7-carbaguanine + guanosine(34) in tRNA = 7-aminomethyl-7-carbaguanosine(34) in tRNA + guanine
- TilS, tRNA(Ile)-lysidine synthase TilS/MesJ or tRNA-C32 2-thiocytidine synthase TtcA (COG0037; EC 6.3.4.19;EC 2.8.1.-): Ga0123461_RS10615 (WP_100278313.1, 328 aa)
  cytidine(34) in tRNA(Ile2) + L-lysine + ATP = lysidine(34) in tRNA(Ile2) + AMP + diphosphate + H(+)
- Trm4, tRNA-C34 or C48 C5-methylase Trm4/Trm9 (COG0144; EC:2.1.1.229;EC 2.1.1.-): Ga0123461_RS05705 (WP_100277450.1, 401 aa)
  5-(carboxymethyl)uridine(34) in tRNA + S-adenosyl-L-methionine = 5-(2-methoxy-2-oxoethyl)uridine(34) in tRNA + S-adenosyl-L-homocysteine
- Trm7, tRNA-C32/G34 (ribose-2'-O)-methylase Trm7 (COG0293; EC 2.1.1.205): Ga0123461_RS06265 (WP_100277553.1, 214 aa)
  cytidine(32)/guanosine(34) in tRNA + 2 S-adenosyl-L-methionine = 2'-O-methylcytidine(32)/2'-O-methylguanosine(34) in tRNA + 2 S-adenosyl-L-homocysteine + 2 H(+)
- TrmA, tRNA/tmRNA/rRNA uracil-C5-methylase, TrmA/RlmC/RlmD family (COG2265; EC 2.1.1.35;EC 2.1.1.189;EC 2.1.1.190): Ga0123461_RS07775 (WP_100277812.1, 419 aa)
  uridine(54) in tRNA + S-adenosyl-L-methionine = 5-methyluridine(54) in tRNA + S-adenosyl-L-homocysteine + H(+); uridine(747) in 23S rRNA + S-adenosyl-L-methionine = 5-methyluridine(747) in 23S rRNA + S-adenosyl-L-homocysteine + H(+); uridine(1939) in 23S rRNA + S-adenosyl-L-methionine = 5-methyluridine(1939) in 23S rRNA + S-adenosyl-L-homocysteine + H(+)
- TrmFO, Folate-dependent tRNA-U54 methylase TrmFO/GidA (COG1206; EC 2.1.1.74): Ga0123461_RS10745 (WP_100278335.1, 447 aa)
  (1) uridine(54) in tRNA + (6R)-5,10-methylene-5,6,7,8-tetrahydrofolate + NADH + H(+) = 5-methyluridine(54) in tRNA + (6S)-5,6,7,8-tetrahydrofolate + NAD(+). (2) uridine(54) in tRNA + (6R)-5,10-methylene-5,6,7,8-tetrahydrofolate + NADPH + H(+) = 5-methyluridine(54) in tRNA + (6S)-5,6,7,8-tetrahydrofolate + NADP(+)
- CmoM, tRNA-U34 5-carboxymethoxyuridine methylase CmoM (COG2227; EC:2.1.1.-): Ga0123461_RS00935 (WP_100276634.1, 408 aa), Ga0123461_RS01480 (WP_100276726.1, 269 aa), Ga0123461_RS05735 (WP_157819250.1, 236 aa), Ga0123461_RS05775 (WP_232710396.1, 301 aa), Ga0123461_RS05825 (WP_100277470.1, 232 aa), Ga0123461_RS07090 (WP_100277691.1, 317 aa), Ga0123461_RS09195 (WP_100278066.1, 234 aa), Ga0123461_RS09225 (WP_100278072.1, 250 aa), Ga0123461_RS09245 (WP_100278076.1, 239 aa), Ga0123461_RS10565 (WP_100278303.1, 234 aa)
- TapT, tRNA-U47 aminocarboxypropyltransferase TapT (COG1187; EC:2.5.1.25): Ga0123461_RS02665 (WP_100276921.1, 244 aa), Ga0123461_RS07695 (WP_100277796.1, 324 aa)
  a uridine in tRNA + S-adenosyl-L-methionine = a 3-[(3S)-3-amino-3-carboxypropyl]uridine in tRNA + S-methyl-5'-thioadenosine + H(+)
- TrmL, tRNA(Leu) C34 or U34 (ribose-2'-O)-methylase TrmL, contains SPOUT domain (COG0219; EC 2.1.1.207): Ga0123461_RS07800 (WP_232710432.1, 132 aa)
  (1) cytidine(34) in tRNA + S-adenosyl-L-methionine = 2'-O-methylcytidine(34) in tRNA + S-adenosyl-L-homocysteine + H(+). (2) 5-carboxymethylaminomethyluridine(34) in tRNA(Leu) + S-adenosyl-L-methionine = 5-carboxymethylaminomethyl-2'-O-methyluridine(34) in tRNA(Leu) + S-adenosyl-L-homocysteine + H(+)
- TrmO, tRNA (Thr-GGU) A37 N6-methylase (COG1720; EC 2.1.1.-): Ga0123461_RS04510 (WP_100277235.1, 199 aa)
- TrmR, tRNA 5-hydroxyU34 O-methylase TrmR/YrrM (COG4122; EC 2.1.1.-): Ga0123461_RS00140 (WP_100276487.1, 220 aa)
- Trm14, tRNA-G6 N2-methylase Trm14 (COG0116; EC 2.1.1.256): Ga0123461_RS05390 (WP_100277393.1, 370 aa)
  guanosine(6) in tRNA + S-adenosyl-L-methionine = N(2)-methylguanosine(6) in tRNA + S-adenosyl-L-homocysteine + H(+)
- TruA, tRNA-U38,U39,U40 pseudouridine synthase TruA (COG0101; EC 5.4.99.12): Ga0123461_RS05065 (WP_100277334.1, 266 aa)
  uridine(38/39/40) in tRNA = pseudouridine(38/39/40) in tRNA
- TruB, tRNA-U55 pseudouridine synthase TruB (COG0130; EC 5.4.99.25): Ga0123461_RS06705 (WP_257790600.1, 307 aa)
  uridine(55) in tRNA = pseudouridine(55) in tRNA
- Tyw1, Wyosine [tRNA(Phe)-imidazoG37] synthetase (COG0731; EC 4.1.3.44): Ga0123461_RS11185 (WP_232710185.1, 278 aa)
  N(1)-methylguanosine(37) in tRNA(Phe) + pyruvate + S-adenosyl-L-methionine = 4-demethylwyosine(37) in tRNA(Phe) + 5'-deoxyadenosine + L-methionine + CO2 + H2O
Not found in this genome: MiaE (COG4445), Bud32 (COG3642), Pcc1 (COG2892), Trm11 (COG1041), MnmC (COG4121), CCA1 (COG1746), Cgi121 (COG1617), Gcd14 (COG2519), Pus10 (COG1258), SEN2 (COG1676), SelU (COG2603), Tan1 (COG1818), Thg1 (COG4021), TiaS (COG1571), TmcA (COG1444), TmcAL (COG1323), Trl1 (COG5324), Trm5 (COG2520), TrmJ (COG0565), Dcm (COG0270), CmoB (COG0500), TrmK (COG2384), TrmN6 (COG4123), TrmY (COG1901), Trm1 (COG1867), Trm10 (COG2419), TruD (COG0585), Tyw3 (COG1590),  (COG2117)
